Organism: Nitrosococcus watsonii C-113. Proteins placed by automatic annotation (unreviewed entries).

Sub-pathway: L-histidine from 5-phospho-alpha-D-ribose 1-diphosphate
Step 1 of 9: ATP phosphoribosyltransferase (EC 2.4.2.17). Genes: hisG (Nwat_0309, D8K9J0)
  1-(5-phospho-beta-D-ribosyl)-ATP + diphosphate = 5-phospho-alpha-D-ribose 1-diphosphate + ATP [RHEA:18473]
Step 2 of 9: phosphoribosyl-ATP diphosphatase (EC 3.6.1.31). Genes: hisE (Nwat_3109, D8K4M5)
  1-(5-phospho-beta-D-ribosyl)-ATP + H2O = 1-(5-phospho-beta-D-ribosyl)-5'-AMP + diphosphate + H(+) [RHEA:22828]
Step 3 of 9: phosphoribosyl-AMP cyclohydrolase (EC 3.5.4.19); phosphoribosyl-ATP diphosphatase (EC 3.6.1.31). Genes: hisI (Nwat_3108, D8K4M4)
  1-(5-phospho-beta-D-ribosyl)-5'-AMP + H2O = 1-(5-phospho-beta-D-ribosyl)-5-[(5-phospho-beta-D-ribosylamino)methylideneamino]imidazole-4-carboxamide [RHEA:20049]
  1-(5-phospho-beta-D-ribosyl)-ATP + H2O = 1-(5-phospho-beta-D-ribosyl)-5'-AMP + diphosphate + H(+) [RHEA:22828]
Step 4 of 9: 1-(5-phosphoribosyl)-5-[(5-phosphoribosylamino)methylideneamino]imidazole-4-carboxamide isomerase (EC 5.3.1.16). Genes: hisA (Nwat_3106, D8K4M2)
  1-(5-phospho-beta-D-ribosyl)-5-[(5-phospho-beta-D-ribosylamino)methylideneamino]imidazole-4-carboxamide = 5-[(5-phospho-1-deoxy-D-ribulos-1-ylimino)methylamino]-1-(5-phospho-beta-D-ribosyl)imidazole-4-carboxamide [RHEA:15469]
Step 5 of 9: imidazole glycerol-phosphate synthase (EC 4.3.2.10). Genes: hisF (Nwat_3107, D8K4M3)
  5-[(5-phospho-1-deoxy-D-ribulos-1-ylimino)methylamino]-1-(5-phospho-beta-D-ribosyl)imidazole-4-carboxamide + L-glutamine = D-erythro-1-(imidazol-4-yl)glycerol 3-phosphate + 5-amino-1-(5-phospho-beta-D-ribosyl)imidazole-4-carboxamide + L-glutamate + H(+) [RHEA:24793]
Step 5 of 9: imidazole glycerol-phosphate synthase (EC 4.3.2.10); glutaminase (EC 3.5.1.2). Genes: hisH (Nwat_3105, D8K4M1)
  5-[(5-phospho-1-deoxy-D-ribulos-1-ylimino)methylamino]-1-(5-phospho-beta-D-ribosyl)imidazole-4-carboxamide + L-glutamine = D-erythro-1-(imidazol-4-yl)glycerol 3-phosphate + 5-amino-1-(5-phospho-beta-D-ribosyl)imidazole-4-carboxamide + L-glutamate + H(+) [RHEA:24793]
  L-glutamine + H2O = L-glutamate + NH4(+) [RHEA:15889]
Step 6 of 9: imidazoleglycerol-phosphate dehydratase (EC 4.2.1.19). Genes: hisB (Nwat_3104, D8K4M0)
  D-erythro-1-(imidazol-4-yl)glycerol 3-phosphate = 3-(imidazol-4-yl)-2-oxopropyl phosphate + H2O [RHEA:11040]
Step 7 of 9: histidinol-phosphate transaminase (EC 2.6.1.9). Genes: hisC (Nwat_0175, D8K8T8), hisC (Nwat_0311, D8K9J2)
  L-histidinol phosphate + 2-oxoglutarate = 3-(imidazol-4-yl)-2-oxopropyl phosphate + L-glutamate [RHEA:23744]
Step 9 of 9: histidinol dehydrogenase (EC 1.1.1.23). Genes: hisD (Nwat_0310, D8K9J1)
  L-histidinol + 2 NAD(+) + H2O = L-histidine + 2 NADH + 3 H(+) [RHEA:20641]

Not placed at a step:
Other members. Genes: hisZ (Nwat_0533, D8KAI1)

Pathway: L-histidine biosynthesis (amino-acid biosynthesis) in Nitrosococcus watsonii C-113.
